A KEGG organism pathway
Organism: Asticcacaulis sp. ZE23SCel15 (Prokaryotes > Bacteria > Alphaproteobacteria > Asticcacaulis)
Projected from a reference pathway through KEGG orthologs, so not all of it need apply to this organism.

[Interactions and regulation (reference wiring, genes placed by orthology)]
- Q1W73_00085 [MMAB] activates Cob(II)alamin by binding.

[Genes]
- Q1W73_00085: cob(I)yrinic acid a,c-diamide adenosyltransferase [K00798; EC 2.5.1.17]
- Q1W73_08305: homocysteine S-methyltransferase family protein [K00548; EC 2.1.1.13]
- metH (Q1W73_08315): methionine synthase [K00548; EC 2.1.1.13]

This pathway is Cobalamin transport and metabolism - Asticcacaulis sp. ZE23SCel15.
KEGG pathway asti04980
Class: Organismal Systems > Digestive system
